Phosphonate and phosphinate metabolism - Aquicella siphonis
KEGG pathway asip00440
Organism: Aquicella siphonis (Prokaryotes > Bacteria > other Gammaproteobacteria > Aquicella)
Genes are placed on KEGG's reference pathway by orthology. The organism may not use every step.
Class: Metabolism > Metabolism of other amino acids

[Reactions]
  Phosphonoacetaldehyde => Acetaldehyde. Phosphonoacetaldehyde + H2O <=> Acetaldehyde + Orthophosphate (R00747, EC 3.11.1.1). Catalysed by phosphonoacetaldehyde hydrolase: phnX (AQUSIP_09810).
  2-Aminoethylphosphonate => Phosphonoacetaldehyde. 2-Aminoethylphosphonate + Pyruvate <=> Phosphonoacetaldehyde + L-Alanine (R04152, EC 2.6.1.37). Catalysed by 2-aminoethylphosphonate-pyruvate transaminase: phnW (AQUSIP_09820).
